Pathway: Sphingolipid metabolism - Thermoanaerobacter pseudethanolicus
KEGG pathway tpd00600
Organism: Thermoanaerobacter pseudethanolicus (Prokaryotes > Bacteria > Clostridia > Thermoanaerobacter)
Genes are placed on KEGG's reference pathway by orthology. The organism may not use every step.
Class: Metabolism > Lipid metabolism

Reactions
Digalactosylceramide => Galactosylceramide. Digalactosylceramide + H2O <=> Galactosylceramide + D-Galactose (R04019, EC 3.2.1.22). Catalysed by alpha-galactosidase: Teth39_0610.
Lactosylceramide => Glucosylceramide. Lactosylceramide + H2O <=> Glucosylceramide + D-Galactose (R03355, EC 3.2.1.23). Catalysed by beta-galactosidase: Teth39_0611, Teth39_2182.
alpha-D-Galactosyl-(1->4)-beta-D-galactosyl-(1->4)-beta-D-glucosyl-(1<->1)-ceramide => Lactosylceramide. alpha-D-Galactosyl-(1->4)-beta-D-galactosyl-(1->4)-beta-D-glucosyl-(1<->1)-ceramide + H2O <=> D-Galactose + Lactosylceramide (R03618, EC 3.2.1.22). Catalysed by alpha-galactosidase: Teth39_0610.
